Phospholipid biosynthesis in Casimicrobium huifangae SJ-1

Genome GCF_009746125.1 (Betaproteobacteria); 7 of 8 orthologous groups present.

- PlsB, Glycerol-3-phosphate O-acyltransferase (COG2937; EC 2.3.1.15): FKL89_RS01915 (WP_156861037.1, 853 aa)
  sn-glycerol 3-phosphate + an acyl-CoA = a 1-acyl-sn-glycero-3-phosphate + CoA
- PlsC, 1-acyl-sn-glycerol-3-phosphate acyltransferase (COG0204; EC 2.3.1.51): FKL89_RS13345 (WP_156863282.1, 628 aa), FKL89_RS15480 (WP_156863652.1, 230 aa), FKL89_RS15665 (WP_162527547.1, 252 aa), FKL89_RS17590 (WP_238363410.1, 246 aa)
  a 1-acyl-sn-glycero-3-phosphate + an acyl-CoA = a 1,2-diacyl-sn-glycero-3-phosphate + CoA
- CdsA, CDP-diglyceride synthetase (COG0575; EC 2.7.7.41): FKL89_RS08230 (WP_156862302.1, 277 aa)
  a 1,2-diacyl-sn-glycero-3-phosphate + CTP + H(+) = a CDP-1,2-diacyl-sn-glycerol + diphosphate
- Cls, Phosphatidylserine/phosphatidylglycerophosphate/cardiolipin synthase (COG1502; EC 2.7.8.8): FKL89_RS17370 (WP_156863992.1, 384 aa)
  a CDP-1,2-diacyl-sn-glycerol + L-serine = a 1,2-diacyl-sn-glycero-3-phospho-L-serine + CMP + H(+)
- Psd, Phosphatidylserine decarboxylase (COG0688; EC 4.1.1.65): FKL89_RS16570 (WP_156863844.1, 280 aa)
  a 1,2-diacyl-sn-glycero-3-phospho-L-serine + H(+) = a 1,2-diacyl-sn-glycero-3-phosphoethanolamine + CO2
- PgsA, Phosphatidylglycerophosphate synthase (COG0558; EC 2.7.8.5): FKL89_RS07725 (WP_156862211.1, 200 aa)
  a CDP-1,2-diacyl-sn-glycerol + sn-glycerol 3-phosphate = a 1,2-diacyl-sn-glycero-3-phospho-(1'-sn-glycero-3'-phosphate) + CMP + H(+)
- PgpA, Phosphatidylglycerophosphatase A (COG1267; EC 3.1.3.27): FKL89_RS06255 (WP_238363508.1, 166 aa)
  a 1,2-diacyl-sn-glycero-3-phospho-(1'-sn-glycero-3'-phosphate) + H2O = a 1,2-diacyl-sn-glycero-3-phospho-(1'-sn-glycerol) + phosphate
Not found in this genome: PgpB (COG0671)
